MapMan bin: Protein biosynthesis > ribosome biogenesis > rRNA biosynthesis > post-transcriptional rRNA modification
Species: Cardamine hirsuta
Database: MapMan bin assignment (PLAZA 5.0)
Identifier: 17.1.1.2
Parent bin: Protein biosynthesis > ribosome biogenesis > rRNA biosynthesis
Child terms with annotated genes: Protein biosynthesis > ribosome biogenesis > rRNA biosynthesis > post-transcriptional rRNA modification > methylation (15); Protein biosynthesis > ribosome biogenesis > rRNA biosynthesis > post-transcriptional rRNA modification > pseudouridylation (6)

Protein biosynthesis > ribosome biogenesis > rRNA biosynthesis > post-transcriptional rRNA modification > methylation (15):
CARHR233050, CARHR271080, CARHR045860, CARHR087380, CARHR253570, CARHR142810, CARHR079390, CARHR281350, CARHR265460, CARHR229290, CARHR192670, CARHR265470, CARHR000480, CARHR185770, CARHR194580

Protein biosynthesis > ribosome biogenesis > rRNA biosynthesis > post-transcriptional rRNA modification > pseudouridylation (6):
CARHR002890 CARHR133910 CARHR167330 CARHR194880 CARHR078040 CARHR111040
